Organism: Psychrobacillus soli. Proteins placed by automatic annotation (unreviewed entries).

Sub-pathway: (S)-lactate from pyruvate
Step 1 of 1: L-lactate dehydrogenase (EC 1.1.1.27). Genes: ldh (FG383_00060, A0A544TMQ0)
  (S)-lactate + NAD(+) = pyruvate + NADH + H(+) [RHEA:23444]

Pathway: pyruvate fermentation to lactate (fermentation) in Psychrobacillus soli.
